Streptomycin biosynthesis - Denitrobacterium detoxificans
KEGG pathway ddt00521
Organism: Denitrobacterium detoxificans (Prokaryotes > Bacteria > Actinomycetota > Denitrobacterium)
Genes are placed on KEGG's reference pathway by orthology. The organism may not use every step.
Class: Metabolism > Biosynthesis of other secondary metabolites

dTDP-L-Rha biosynthesis, Glc-1P => dTDP-L-Rha (module M00793, complete in this genome)
1) D-Glucose 1-phosphate => dTDP-glucose. dTTP + D-Glucose 1-phosphate <=> Diphosphate + dTDP-glucose (R02328, EC 2.7.7.24). Catalysed by glucose-1-phosphate thymidylyltransferase: AAY81_04485.
2) dTDP-glucose => dTDP-4-oxo-6-deoxy-D-glucose. dTDP-glucose <=> dTDP-4-oxo-6-deoxy-D-glucose + H2O (R06513, EC 4.2.1.46). Catalysed by dTDP-glucose 4,6-dehydratase: AAY81_04495.
3) dTDP-4-oxo-6-deoxy-D-glucose <=> dTDP-4-dehydro-beta-L-rhamnose (R06514, EC 5.1.3.13). Catalysed by dTDP-4-dehydrorhamnose 3,5-epimerase: AAY81_04505.
4) dTDP-4-dehydro-beta-L-rhamnose => dTDP-L-rhamnose. dTDP-L-rhamnose + NADP+ <=> dTDP-4-dehydro-beta-L-rhamnose + NADPH + H+ (R02777, EC 1.1.1.133). Catalysed by dTDP-4-dehydrorhamnose reductase: AAY81_04490, AAY81_09095.

Further reactions
- D-Glucose 1-phosphate <=> D-Glucose 6-phosphate (R08639, EC 5.4.2.2). Catalysed by phosphoglucomutase: AAY81_05685.

Modules complete in this genome
- dTDP-L-Rha biosynthesis, Glc-1P => dTDP-L-Rha (M00793)
